# Phytohormone action > ethylene

Organism: Spirodela polyrhiza
Source: MapMan bin assignment (MapMan store resource 545)

Phytohormone action > ethylene > biosynthesis (6):
spipo22g0030600 spipo23g0011700 spipo23g0039400 spipo24g0002100 spipo24g0023800 spipo2g0017700

Phytohormone action > ethylene > perception and signal transduction (16):
spipo6g0028600, spipo14g0010800, spipo3g0015900, spipo8g0029200, spipo22g0015200, spipo4g0083400, spipo23g0013000, spipo6g0049300, spipo2g0051000, spipo1g0021500, spipo5g0073100, spipo27g0021200, spipo27g0021100, spipo11g0024700, spipo9g0049000, spipo21g0000800

Identifier: 11.5
Parent bin: Phytohormone action
Child terms with annotated genes: Phytohormone action > ethylene > biosynthesis (6); Phytohormone action > ethylene > perception and signal transduction (16)
